Organism: Malus domestica
Source: MapMan bin assignment (PLAZA 5.0)

Double-strand break kinase (1):
MD06G1173700

Regulator (4):
MD13G1046600, MD09G1023600, MD16G1048300, MD17G1023100

Checkpoint activation (9):
MD04G1201200 MD05G1126600 MD06G1024600 MD08G1159100 MD10G1129600 MD10G1129700 MD11G1183600 MD15G1242700 MD17G1214300

MapMan bin: DNA damage response > DNA damage sensing and signalling
Identifier: 14.1
Parent bin: DNA damage response
Child terms with annotated genes: DNA damage response > DNA damage sensing and signalling > DNA double-strand break response kinase (ATM) (1); DNA damage response > DNA damage sensing and signalling > DNA damage response regulator (SOG1) (4); DNA damage response > DNA damage sensing and signalling > DNA damage checkpoint activation (9)
